Organism: Puniceicoccus CR14, genome GCF_033100135.1 (Verrucomicrobiota); 31 of 33 orthologous groups of one pathway present.

- RplA, Ribosomal protein L1 (COG0081): RZN69_RS19915 (WP_317833143.1, 231 aa)
- RplB, Ribosomal protein L2 (COG0090): RZN69_RS10350 (WP_317836047.1, 283 aa)
- RplC, Ribosomal protein L3 (COG0087): RZN69_RS10335 (WP_317836044.1, 214 aa)
- RplD, Ribosomal protein L4 (COG0088): RZN69_RS10340 (WP_317836045.1, 206 aa)
- RplE, Ribosomal protein L5 (COG0094): RZN69_RS10400 (WP_317836057.1, 194 aa)
- RplF, Ribosomal protein L6P/L9E (COG0097): RZN69_RS10415 (WP_317836060.1, 178 aa)
- RplI, Ribosomal protein L9 (COG0359): RZN69_RS00335 (WP_317833998.1, 171 aa)
- RplJ, Ribosomal protein L10 (COG0244): RZN69_RS19910 (WP_317833142.1, 173 aa)
- RplK, Ribosomal protein L11 (COG0080): RZN69_RS19920 (WP_317833145.1, 141 aa)
- RplL, Ribosomal protein L7/L12 (COG0222): RZN69_RS19905 (WP_317833141.1, 127 aa)
- RplM, Ribosomal protein L13 (COG0102): RZN69_RS03250 (WP_317834574.1, 172 aa)
- RplN, Ribosomal protein L14 (COG0093): RZN69_RS10390 (WP_317836055.1, 121 aa)
- RplO, Ribosomal protein L15 (COG0200): RZN69_RS10430 (WP_317836062.1, 161 aa)
- RplP, Ribosomal protein L16/L10AE (COG0197): RZN69_RS10375 (WP_317836052.1, 142 aa)
- RplR, Ribosomal protein L18 (COG0256): RZN69_RS10420 (WP_317836061.1, 120 aa)
- RplS, Ribosomal protein L19 (COG0335): RZN69_RS00340 (WP_317833999.1, 122 aa)
- RplT, Ribosomal protein L20 (COG0292): RZN69_RS03190 (WP_317834562.1, 119 aa)
- RplU, Ribosomal protein L21 (COG0261): RZN69_RS03105 (WP_317834545.1, 104 aa)
- RplV, Ribosomal protein L22 (COG0091): RZN69_RS10365 (WP_317836050.1, 118 aa)
- RplW, Ribosomal protein L23 (COG0089): RZN69_RS10345 (WP_317836046.1, 96 aa)
- RplX, Ribosomal protein L24 (COG0198): RZN69_RS10395 (WP_317836056.1, 85 aa)
- RplY, Ribosomal protein L25 (general stress protein Ctc) (COG1825): RZN69_RS11360 (WP_317836280.1, 219 aa)
- RpmA, Ribosomal protein L27 (COG0211): RZN69_RS03100 (WP_317834544.1, 84 aa)
- RpmB, Ribosomal protein L28 (COG0227): RZN69_RS02140 (WP_317834355.1, 76 aa)
- RpmC, Ribosomal protein L29 (COG0255): RZN69_RS10380 (WP_317836053.1, 67 aa)
- RpmE, Ribosomal protein L31 (COG0254): RZN69_RS21980 (WP_317833740.1, 81 aa)
- RpmF, Ribosomal protein L32 (COG0333): RZN69_RS04670 (WP_317834891.1, 59 aa)
- RpmG, Ribosomal protein L33 (COG0267): RZN69_RS08300 (WP_317835630.1, 56 aa)
- RpmH, Ribosomal protein L34 (COG0230): RZN69_RS02770 (WP_317834480.1, 45 aa)
- RpmI, Ribosomal protein L35 (COG0291): RZN69_RS03195 (WP_317834563.1, 65 aa)
- RpmJ, Ribosomal protein L36 (COG0257): RZN69_RS21985 (WP_317833741.1, 41 aa)
Not found in this genome: RplQ (COG0203), RpmD (COG1841)

Pathway or system: Ribosome 50S subunit.
